536441.7 (emmamglass/ProbioticsAndWomensHealth): Purine metabolism
Organism: Chryseobacterium taklimakanense
77 reactions and 74 genes.
The model file names no subsystems; reactions are grouped by the subsystem or pathway that their identifiers have in BiGG, VMH, KEGG or MetaCyc, so a group may be only a fragment of its pathway.
Gene identifiers with a prefix, such as cyc:PCC7424_5004, appear to be sequence matches in KEGG and can belong to other species.

reaction | equation | compartment | EC | gene rule | PMID
Adenylate Cyclase, Nucleus | ATP -> cAMP + PPi + H+ | cytosol | 4.6.1.1 | cyc:PCC7424_5004 or arp:NIES39_E02730 or lfs:HFV01_24045 or rhl:LPU83_pLPU83d0820 or pser:ABRG53_f005 or ter:Tery_3412 or msl:Msil_1887 or bof:FQV39_14950 | -
Adenosine 3',5'-Phosphate 5'-Nucleotidohydrolase, Nucleus | H2O + cAMP -> AMP + H+ | cytosol | 3.1.4.17, 3.1.4.53 | lcp:LC55x_3264 or ncl:C5F47_07330 or ctak:4412677_02667 | -
Guanylate Cyclase, Nucleus | GTP -> cGMP + PPi + H+ | cytosol | 4.6.1.1, 4.6.1.2 | cyc:PCC7424_5004 or arp:NIES39_E02730 or lfs:HFV01_24045 or rhl:LPU83_pLPU83d0820 or pser:ABRG53_f005 or ter:Tery_3412 or msl:Msil_1887 or bof:FQV39_14950 | -
Sulfate Adenylyltransferase | APS + PPi -> Sulfate + ATP | cytosol | 2.7.7.4 | rpb:RPB_1042 or ctak:4412677_00451 or ctak:4412677_00450 or fer:FNB15_04195 or azc:AZC_0928 or dex:HWD60_19045 or mfn:Ga0123462_0407 or cad:Curi_c25190 or rpe:RPE_1761 | -
Adenylylsulfate Kinase | ATP + APS <-> 3-phosphoadenylylsulfate + ADP + H+ | cytosol | 2.7.1.25 | rpb:RPB_1042 or fer:FNB15_04195 or azc:AZC_0928 or dex:HWD60_19045 or cad:Curi_c25190 or rpe:RPE_1761 | -
XTP pyrophosphohydrolase | XTP + H2O -> XMP + PPi + 2 H+ | cytosol | 3.6.1.-, 3.6.1.19, 3.6.1.66 | pbq:C3V37_07720 or ctak:4412677_00222 or ctak:4412677_02329 | -
Xanthosine 5'-Phosphate Phosphohydrolase | H2O + XMP -> Xanthosine + Phosphate | cytosol | 3.1.3.5 | ctak:4412677_01550 or rai:RA0C_0648 or ctak:4412677_02373 or mprt:ET475_05885 or vne:CFK40_00060 or ibu:IB211_02953c | -
IMP dehydrogenase | H2O + NAD + IMP <-> NADH + H+ + XMP | cytosol | 1.1.1.205 | ctak:4412677_01346 | -
Gmp Synthetase | ATP + NH3 + XMP -> PPi + AMP + 3 H+ + GMP | cytosol | 6.3.4.1, 6.3.5.2 | ctak:4412677_02670 | -
Inosine-5'-Phosphate:Nadp+ Oxidoreductase (Aminating) | NADPH + 2 H+ + GMP -> NADP + NH3 + IMP | cytosol | 1.6.6.8, 1.7.1.7 | ctak:4412677_01552 | -
ADENYLOSUCCINATE-SYNTHASE-RXN | GTP + L-Aspartate + IMP -> Adenylosuccinate + Phosphate + GDP + 2 H+ | cytosol | 6.3.4.4 | ctak:4412677_02554 | -
6-N-(1,2-dicarboxyethyl)AMP AMP-lyase | Adenylosuccinate <-> AMP + Fumarate | cytosol | 4.3.2.2 | ctak:4412677_00770 | -
6-N-(1,2-Dicarboxyethyl)Amp Amp-Lyase | SAICAR <-> Fumarate + AICAR | cytosol | 4.3.2.2 | ctak:4412677_00770 | -
10-Formyltetrahydrofolate:5'-phosphoribosyl-5-amino-4- | 10-Formyltetrahydrofolate + AICAR <-> FAICAR + Tetrahydrofolate | cytosol | 2.1.2.3 | ctak:4412677_02668 | -
Phosphoribosylglycinamide Formyltransferase | 10-Formyltetrahydrofolate + GAR <-> H+ + Tetrahydrofolate + N-Formyl-GAR | cytosol | 2.1.2.2 | ctak:4412677_02666 | -
Phosphoribosylformylglycinamidine Synthase | H2O + ATP + L-Glutamine + N-Formyl-GAR -> 5'-Phosphoribosylformylglycinamidine + ADP + Phosphate + L-Glutamate + H+ | cytosol | 6.3.5.3 | ctak:4412677_00769 | -
Phosphoribosylformylglycinamidine Cyclo-Ligase | ATP + 5'-Phosphoribosylformylglycinamidine <-> ADP + Phosphate + H+ + AIR | cytosol | 6.3.3.1 | ctak:4412677_02665 | -
5-Amino-1-(5-Phospho-D-Ribosyl)Imidazole:Carbon-Dioxide Ligase (Adp-Forming) | AIR + ATP + H2CO3 -> 5-phosphoribosyl-5-carboxyaminoimidazole + ADP + Phosphate + 2 H+ | cytosol | 6.3.4.18 | ctak:4412677_00861 | -
IMP 1,2-hydrolase (decyclizing) | FAICAR -> H2O + IMP | cytosol | 2.1.2.3, 3.5.4.10 | ctak:4412677_02668 | -
5'-AMP nucleotidase | H2O + IMP <-> Inosine + Phosphate | cytosol | 3.1.3.5, 3.1.3.99 | ctak:4412677_01550 or rai:RA0C_0648 or ctak:4412677_02373 or mprt:ET475_05885 or vne:CFK40_00060 or ibu:IB211_02953c | -
5'-AMP nucleotidase | H2O + GMP <-> Guanosine + Phosphate | cytosol | 3.1.3.5 | ctak:4412677_01550 or rai:RA0C_0648 or ctak:4412677_02373 or mprt:ET475_05885 or vne:CFK40_00060 or ibu:IB211_02953c | -
Guanylate Kinase | ATP + H+ + GMP <-> ADP + GDP | cytosol | 2.7.4.8 | ctak:4412677_01967 | -
GMP synthase | H2O + ATP + L-Glutamine + XMP -> PPi + AMP + L-Glutamate + 3 H+ + GMP | cytosol | 6.3.5.2 | ctak:4412677_02670 | -
GTP diphosphohydrolase (diphosphate-forming) | H2O + GTP -> GMP + PPi + 2 H+ | cytosol | 3.6.1.19, 3.6.1.8 | pbq:C3V37_07720 or ctak:4412677_00222 or ctak:4412677_02329 | -
Glutamine Ribosylpyrophosphate 5-Phosphate Amidotransferase | H2O + L-Glutamine + PRPP -> 5-Phosphoribosylamine + PPi + L-Glutamate + H+ | cytosol | 2.4.2.14 | ctak:4412677_00462 | -
Phosphoribosylglycinamide Synthetase | ATP + Glycine + 5-Phosphoribosylamine -> ADP + Phosphate + H+ + GAR | cytosol | 6.3.4.13 | ctak:4412677_02669 | -
Amp Phosphoribohydrolase | H2O + AMP <-> alpha-D-Ribose 5-phosphate + Adenine | cytosol | 3.2.2.4 | gap:GAPWK_2506 | -
ADENPRIBOSYLTRAN-RXN | PRPP + Adenine -> PPi + AMP + H+ | cytosol | 2.4.2.7, 2.4.2.8 | ctak:4412677_01505 or ctak:4412677_02553 | -
Purine Nucleoside Phosphorylase | Phosphate + Adenosine <-> Adenine + Ribose 1-phosphate | cytosol | 2.4.2.1 | ctak:4412677_01133 | -
Deoxyadenosine:orthophosphate ribosyltransferase | Adenine + deoxyribose-1-phosphate -> Phosphate + Deoxyadenosine | cytosol | 2.4.2.1 | ctak:4412677_01133 | -
ATP:deoxyadenosine 5'-phosphotransferase | ATP + Deoxyadenosine <-> ADP + H+ + dAMP | cytosol | 2.7.1.76 | ctak:4412677_00781 | -
2'-Deoxyadenosine 5'-monophosphate phosphohydrolase | dAMP + H2O -> Deoxyadenosine + Phosphate | cytosol | 3.1.3.5 | ctak:4412677_01550 or rai:RA0C_0648 or ctak:4412677_02373 or mprt:ET475_05885 or vne:CFK40_00060 or ibu:IB211_02953c | -
Atp:Damp Phosphotransferase | ATP + H+ + dAMP <-> ADP + dADP | cytosol | 2.7.4.11, 2.7.4.3 | ctak:4412677_02552 | -
2'-Deoxyadenosine 5'-diphosphate:oxidized-thioredoxin | ADP + trdrd <-> H2O + dADP + trdox | cytosol | 1.17.4.1 | ctak:4412677_02073 or ctak:4412677_02075 | -
Dadp Phosphotransferase | ATP + dADP <-> ADP + dATP | cytosol | 2.7.4.6 | ctak:4412677_00161 | -
dATP:pyruvate 2-O-phosphotransferase | Phosphoenolpyruvate + H+ + dADP <-> Pyruvate + dATP | cytosol | 2.7.1.40 | ctak:4412677_01253 | -
GTP:pyruvate 2-O-phosphotransferase | GDP + Phosphoenolpyruvate + H+ <-> Pyruvate + GTP | cytosol | 2.7.1.40 | ctak:4412677_01253 | -
dATP:pyruvate O2-phosphotransferase | Phosphoenolpyruvate + H+ + dGDP <-> Pyruvate + dGTP | cytosol | 2.7.1.40 | ctak:4412677_01253 | -
dGTP triphosphohydrolase | dGTP + H2O <-> Deoxyguanosine + Triphosphate + H+ | cytosol | 3.1.5.1 | ctak:4412677_00719 or roh:FIU89_10615 or has:Halsa_1661 | -
2'-Deoxyguanosine 5'-triphosphate diphosphohydrolase | H2O + dGTP -> dGMP + PPi + 2 H+ | cytosol | 3.6.1.-, 3.6.1.19 | pbq:C3V37_07720 or ctak:4412677_00222 or ctak:4412677_02329 | -
2'-Deoxyguanosine 5'-monophosphate phosphohydrolase | H2O + dGMP -> Phosphate + Deoxyguanosine | cytosol | 3.1.3.5 | ctak:4412677_01550 or rai:RA0C_0648 or ctak:4412677_02373 or mprt:ET475_05885 or vne:CFK40_00060 or ibu:IB211_02953c | -
Dgmp Phosphotransferase | ATP + H+ + dGMP <-> ADP + dGDP | cytosol | 2.7.4.12, 2.7.4.8 | ctak:4412677_01967 | -
2'-Deoxyguanosine 5'-diphosphate:oxidized-thioredoxin | GDP + trdrd <-> H2O + dGDP + trdox | cytosol | 1.17.4.1 | ctak:4412677_02073 or ctak:4412677_02075 | -
Dgdp Phosphotransferase | ATP + dGDP <-> ADP + dGTP | cytosol | 2.7.4.6 | ctak:4412677_00161 | -
Inosine:Phosphate Alpha-D-Ribosyltransferase | HYXN + Ribose 1-phosphate -> Phosphate + Inosine | cytosol | 2.4.2.1, 2.4.2.15 | ctak:4412677_01133 | -
Xanthosine:Orthophosphate Ribosyltransferase | XAN + Ribose 1-phosphate -> Phosphate + Xanthosine | cytosol | 2.4.2.-, 2.4.2.1 | ctak:4412677_01133 | -
Purine Nucleoside Phosphorylase | Guanine + Ribose 1-phosphate -> Phosphate + Guanosine | cytosol | 2.4.2.1, 2.4.2.15 | ctak:4412677_01133 | -
5'-Nucleotidase | H2O + AMP -> Phosphate + Adenosine | cytosol | 3.1.3.5 | ctak:4412677_01550 or rai:RA0C_0648 or ctak:4412677_02373 or mprt:ET475_05885 or vne:CFK40_00060 or ibu:IB211_02953c | -
ADENOSINE-KINASE-RXN | ATP + Adenosine -> ADP + AMP + H+ | cytosol | 2.7.1.20, 2.7.1.74 | ctak:4412677_00781 | -
Gtp Diphosphokinase | ATP + GTP <-> Guanosine 5'-triphosphate,3'-diphosphate + AMP + 2 H+ | cytosol | 2.7.6.5 | ctak:4412677_00673 | -
Guanosine-5'-Triphosphate,3'-Diphosphate Pyrophosphatase | H2O + Guanosine 5'-triphosphate,3'-diphosphate -> Phosphate + H+ + Guanosine 3',5'-bis(diphosphate) | cytosol | 3.6.1.11, 3.6.1.40 | ctak:4412677_02290 | -
Guanosine-3',5'-bis(diphosphate) 3'-pyrophosphohydrolase | Guanosine 3',5'-bis(diphosphate) + H2O -> PPi + GDP | cytosol | 3.1.7.2 | ctak:4412677_01551 or ral:Rumal_2551 or ctak:4412677_00673 | -
3.6.4.9-RXN | H2O + ATP -> ADP + Phosphate + H+ | cytosol | 3.6.1.15, 3.6.1.3, 3.6.1.5 | ess:ATZ33_14980 or slt:Slit_1868 or bpf:BpOF4_18045 or achi:CDG60_14205 or ctak:4412677_00474 or nwr:E3U44_12035 or ctak:4412677_01413 or bon:A361_18275 or chrz:CO230_01125 | -
Diphosphate 5-Phospho-Alpha-D-Ribosyltransferase | PRPP + Guanine -> PPi + H+ + GMP | cytosol | 2.4.2.22, 2.4.2.7, 2.4.2.8 | ctak:4412677_01505 or ctak:4412677_02553 | -
1-(5'-Phosphoribosyl)-5-Amino-4-Imidazolecarboxamide:Pyrophosphate Phosphoribosyltransferase | 5-Amino-4-imidazolecarboxyamide + PRPP -> AICAR + PPi + H+ | cytosol | 2.4.2.7 | ctak:4412677_01505 | -
Phosphoribosylaminoimidazole-Succinocarboxamide Synthetase | 5'-Phosphoribosyl-4-carboxy-5-aminoimidazole + ATP + L-Aspartate -> ADP + Phosphate + 2 H+ + SAICAR | cytosol | 6.3.2.6 | ctak:4412677_00463 | -
Deoxyguanosine:orthophosphate ribosyltransferase | Guanine + deoxyribose-1-phosphate -> Phosphate + Deoxyguanosine | cytosol | 2.4.2.1, 2.4.2.4 | ctak:4412677_01133 | -
Deoxyinosine:orthophosphate ribosyltransferase | HYXN + deoxyribose-1-phosphate -> Deoxyinosine + Phosphate | cytosol | 2.4.2.1, 2.4.2.4 | ctak:4412677_01133 | -
5-carboxyamino-1-(5-phospho-D-ribosyl)imidazole carboxymutase | 5'-Phosphoribosyl-4-carboxy-5-aminoimidazole -> H+ + 5-phosphoribosyl-5-carboxyaminoimidazole | cytosol | 5.4.99.18 | ctak:4412677_00860 | -
ATP:IDP phosphotransferase | ATP + IDP <-> ADP + ITP | cytosol | 2.7.4.6 | ctak:4412677_00161 | -
Inosine 5'-triphosphate pyrophosphohydrolase | H2O + ITP -> IMP + PPi + 2 H+ | cytosol | 3.6.1.-, 3.6.1.19, 3.6.1.8 | pbq:C3V37_07720 or ctak:4412677_00222 or ctak:4412677_02329 | -
ATP:ADP phosphatransferase | -> | several | - | ctak:4412677_00161 | - Closed in the default model.
Gdp Phosphotransferase | ATP + GDP <-> ADP + GTP | cytosol | 2.7.4.6 | ctak:4412677_00161 | -
Atp:Didp Phosphotransferase | dIDP + ATP <-> dITP + ADP | cytosol | 2.7.4.6 | ctak:4412677_00161 | -
2'-Deoxyinosine-5'-triphosphate pyrophosphohydrolase | dITP + H2O -> dIMP + PPi + 2 H+ | cytosol | 3.6.1.-, 3.6.1.19 | pbq:C3V37_07720 or ctak:4412677_00222 or ctak:4412677_02329 | -
Adenylokinase | ATP + AMP + H+ <-> 2 ADP | cytosol | 2.7.4.3 | ctak:4412677_02552 | -
Hypoxanthine Phosphoribosyltransferase | PRPP + HYXN -> PPi + H+ + IMP | cytosol | 2.4.2.8 | ctak:4412677_02553 | -
Xmp:Pyrophosphate Phosphoribosyltransferase | PRPP + XAN -> PPi + H+ + XMP | cytosol | 2.4.2.22, 2.4.2.8 | ctak:4412677_02553 | -
Allantoate deiminase | Allantoate + H2O + 2 H+ <-> Ureidoglycine + CO2 + NH3 | cytosol | 3.5.3.9 | hhd:HBHAL_4340 | -
2',3'-Cyclic GMP 3'-nucleotidohydrolase | 2',3'-Cyclic GMP + H2O <-> Gp + H+ | cytosol | 3.1.4.16 | vne:CFK40_00060 | -
3'-nucleotidase (GMP) | H2O + Gp -> Phosphate + Guanosine | cytosol | 3.1.3.6 | vne:CFK40_00060 | -
2',3'-Cyclic AMP 3'-nucleotidohydrolase | 2',3'-Cyclic AMP + H2O <-> 3'-AMP + H+ | cytosol | 3.1.4.16 | vne:CFK40_00060 | -
3'-Adenosine monophosphate phosphohydrolase | H2O + 3'-AMP -> Phosphate + Adenosine | cytosol | 3.1.3.6 | vne:CFK40_00060 | -
APS:ATP adenylyltransferase | ATP + APS -> Sulfate + H+ + AppppA | cytosol | 2.7.7.53 | mdu:MDUV_43190 | -
P1,P4-Bis(5'-Adenosyl)-Tetraphosphate Adenylohydrolase | AppppA + H2O <-> ATP + AMP + H+ | cytosol | 3.6.1.17, 3.6.1.61 | msv:Mesil_0927 | -
ADP:ATP adenylyltransferase | ATP + ADP -> Phosphate + H+ + AppppA | cytosol | 2.7.7.53 | mdu:MDUV_43190 | -
Adp-Ribose Pyrophosphatase | ADPribose + H2O -> AMP + 2 H+ + ribose-5-phosphate | cytosol | 3.6.1.-, 3.6.1.13, 3.6.1.21 | bthv:CQJ30_11730 | -